Activation of C3 and C5

Organism: Canis familiaris
Source: Reactome R-CFA-174577; GO: complement activation (GO:0006956)

Inferred computationally, by protein orthology, from the curated human pathway; names of forms and residue numbers follow that pathway's proteins.

References, PMID: 458145, 15199963

Parent pathway: Complement cascade

Steps, following the curated links (steps without a link are placed after those that make their inputs):

Reaction 1: Cleavage of C3 by C3 convertases
Equation: Complement factor 3 => C3(672-748) + C3b
Takes place in: extracellular region
Enzyme or catalyst: C3 convertases, serine-type endopeptidase activity (EC 3.4.21.-)
Where:
  Complement factor 3 = complex of C3 alpha chain, C3(23-667)
  C3 alpha chain: with S-(L-isoglutamyl)-L-cysteine at 1010
  C3b = complex of C3(749-1663), C3(23-667)
  C3 convertases = any of C3(H2O):Bb, Cell surface:C3b:Bb, Cell surface:C3b:Bb:Properdin, Cell surface:C4b:C2a, C4b:C2a:C3b
  C3(H2O):Bb = complex of C3(H2O), CFB(260-764)
  C3(H2O) = complex of dNQ-C3(672-1663), C3(23-667)
  dNQ-C3(672-1663): with deamidated L-glutamine at 1013
  Cell surface:C3b:Bb = complex of CFB(260-764), C3b, Cell surface
  Cell surface:C3b:Bb:Properdin = complex of Properdin oligomer, CFB(260-764), C3b, Cell surface
  Cell surface:C4b:C2a = complex of C2, Cell surface:C4b
  Cell surface:C4b = complex of C4b, Cell surface
  C4b = any of deamidated-Q1013-C4A-derived C4b, deamidated, estrer-crosslinked-Q1013-C4B-derived C4b
  deamidated-Q1013-C4A-derived C4b = complex of dNQ-C4A(757-1446) (SKIC2), SKIC2(20-675), SKIC2(1454-1744)
  dNQ-C4A(757-1446) (SKIC2): with deamidated L-glutamine at 1013
  deamidated, estrer-crosslinked-Q1013-C4B-derived C4b = complex of SKIC2(20-675), dNQ, ester crosslinked-C4B(757-1446) (SKIC2), SKIC2(1454-1744)
  dNQ, ester crosslinked-C4B(757-1446) (SKIC2): with deamidated L-glutamine at 1013, ester crosslinked residues at 1013
  C4b:C2a:C3b = complex of Cell surface:C3b, Cell surface:C4b:C2a
  Cell surface:C3b = complex of C3b, Cell surface
References, PMID: 15308738, 20654625, 9642242, 293688, 38283, 6238120, 3183384, 11955431, 6696726, 9670979, 21205667, 20044478, 2993460, 15199963, 12055245, 6934510, 3495629, 11367526, 21317894
Follows, from another pathway: Formation of Classical C3 convertase (C4b:C2a complex) (in Initial triggering of complement); Properdin stabilizes C3b:Bb bound to cell surfaces (in Alternative complement activation); Formation of alternative pathway C5 convertase (in Alternative complement activation)
Next: step 2
Leads on, in another pathway, to: C3a receptor binds anaphylatoxin C3a (in Peptide ligand-binding receptors); Factor H binds to C3b (in Regulation of Complement cascade)

Reaction 2: Formation of classic pathway C5 convertase
Equation: Cell surface:C3b + Cell surface:C4b:C2a => C4b:C2a:C3b
Takes place in: plasma membrane
References, PMID: 12878586, 9642242
Next: step 3
Leads on, in another pathway, to: C3 convertases spontaneously dissociate (in Regulation of Complement cascade)

Reaction 3: Activation of C5
Equation: C5 => C5b + C5(678-751)
Takes place in: extracellular region
Enzyme or catalyst: C5 convertases [plasma membrane], serine-type endopeptidase activity (EC 3.4.21.-)
Where:
  C5 = complex of C5(19-673), C5(678-1676)
  C5b = complex of C5(19-673), C5(752-1676)
  C5 convertases = any of C4b:C2a:C3b, C3b:Bb:C3b:Properdin
  C3b:Bb:C3b:Properdin = complex of Cell surface:C3b:Bb:Properdin, C3b
References, PMID: 12878586, 22500023, 22832194, 17603557, 3495629, 3183384, 11160326
Follows, from another pathway: Formation of alternative pathway C5 convertase (in Alternative complement activation)
Leads on, in another pathway, to: C5b binds C6 (in Terminal pathway of complement); C5a binds C5a inhibitor (in Regulation of Complement cascade); C5a receptor binds C5a anaphylatoxin (in Peptide ligand-binding receptors)

Reaction 4: C5 binds C5 inhibitors
Equation: C5 inhibitors + C5 => C5:C5 inhibitors
Takes place in: extracellular region
Where:
  C5 inhibitors = any of ravulizumab (10168), eculizumab (6884), zilucoplan (10404), Zimura (12857) (RNA), SKY59 (12790), Veopoz (12900), tesidolumab (8711)
  C5:C5 inhibitors = complex of C5 inhibitors, C5
References, PMID: 17989688, 32065623, 9171898, 39073397, 39835421, 39620653, 39349796, 30592762, 29649283, 32384086, 29259684

Reaction 5: C3 binds C3 inhibitors
Equation: Complement factor 3 + C3 inhibitors => C3:C3 inhibitors
Takes place in: extracellular region
Where:
  C3 inhibitors = any of Empaveli (13826), compstatin (9218), AMY101 (11986)
  C3:C3 inhibitors = complex of Complement factor 3, C3 inhibitors
References, PMID: 29920096, 25678219, 34147650, 36127336, 39263829, 35977025

Genes (15): 10168, 10404, 11986, 12790, 12857, 12900, 13826, 6884, 8711, 9218, C2, C3, C5, CFB, SKIC2